One subsystem of EMBL GEMs Streptococcus plurextorum DSM 22810, a genome-scale metabolic model of Streptococcus plurextorum DSM 22810: 6 reactions and 6 genes.
The model file names no subsystems; reactions are grouped by the subsystem or pathway that their identifiers have in BiGG, VMH, KEGG or MetaCyc, so a group may be only a fragment of its pathway.

- H2O + Lactose-6-phosphate => D-Glucose + D-Galactose 6-phosphate in the cytosol. 6-phospho-beta-galactosidase, encoded by WP_027971589.1.
- D-Galactose 6-phosphate <=> D-Tagatose 6-phosphate in the cytosol. Galactose-6-phosphate isomerase, encoded by WP_002941127.1 and WP_002941130.1.
- Alpha-D-Galactose 1-phosphate + H+ + UTP <=> Diphosphate + UDPgalactose in the cytosol. Galactose 1 phosphate uridylyltransferase (EC 2.7.7.64), encoded by WP_027971914.1.
- H2O + Raffinose => D-Galactose + Sucrose in the cytosol. Raffinose galactohydrolase (EC 3.2.1.22), encoded by WP_027972172.1.
- H2O + Tryptophanyl-beta-D-glucuronide => D-Glucuronate + H+ + L-Tryptophan in the cytosol. Beta-glucuronidase (tryptophanyl), encoded by WP_027971307.1.
- L-Tryptophan + UDP-D-glucuronate <=> UDP + Tryptophanyl-beta-D-glucuronide in the cytosol. Glucuronosyltransferase (tryptophanyl), no gene assigned.

Subsystem: Galactose metabolism